Gut microbiome atlas model msp_0452: Chloroalkane and chloroalkene degradation
Organism: unclassified Clostridiales 5 (metagenomic species pangenome msp_0452)
5 reactions.
The model file names no subsystems; reactions are grouped by the subsystem or pathway that their identifiers have in BiGG, VMH, KEGG or MetaCyc, so a group may be only a fragment of its pathway.

1. Chloroacetaldehyde:NAD+ oxidoreductase (rxn03598), EC 1.2.1.3
   H2O + NAD + 2-Chloroethanal → NADH + 2 H+ + Chloroacetic acid  (cytosol)

2. trans-3-Chloro-2-propene-1-ol:NAD+ oxidoreductase (rxn14054), EC 1.1.1.1
   NAD + trans-3-Chloro-2-propene-1-ol ⇌ NADH + H+ + 3-Chloroallyl aldehyde  (cytosol)

3. rxn03552, EC 1.2.1.3
   H2O + 3-Chloroallyl aldehyde → 3 H+ + trans-3-Chloroacrylic acid  (cytosol)

4. cis-3-Chloro-2-propene-1-ol:NAD+ oxidoreductase (rxn14089), EC 1.1.1.1
   NAD + cis-3-Chloro-2-propene-1-ol ⇌ NADH + H+ + cis-3-Chloroallyl aldehyde  (cytosol)

5. rxn06890, EC 1.2.1.3
   H2O + cis-3-Chloroallyl aldehyde → 3 H+ + cis-3-Chloroacrylic acid  (cytosol)